# D-Amino acid metabolism - Rickettsia conorii
KEGG pathway rco00470
Organism: Rickettsia conorii (Prokaryotes > Bacteria > Alphaproteobacteria > Rickettsia)
The steps and any description are KEGG's general ones. This genome's genes are matched to them by orthology.
Class: Metabolism > Metabolism of other amino acids

## Reactions
  L-Alanine <=> D-Alanine (R00401, EC 5.1.1.1). Catalysed by alanine racemase: alr (RC0128).
  D-Alanine => D-Alanyl-D-alanine. ATP + 2 D-Alanine <=> ADP + Orthophosphate + D-Alanyl-D-alanine (R01150, EC 6.3.2.4). Catalysed by D-alanine-D-alanine ligase: ddlB (RC0333).
  D-Glutamate => UDP-N-acetylmuramoyl-L-alanyl-D-glutamate. ATP + UDP-N-acetylmuramoyl-L-alanine + D-Glutamate <=> ADP + Orthophosphate + UDP-N-acetylmuramoyl-L-alanyl-D-glutamate (R02783, EC 6.3.2.9). Catalysed by UDP-N-acetylmuramoylalanine--D-glutamate ligase: murD (RC0560).
  LL-2,6-Diaminoheptanedioate <=> meso-2,6-Diaminoheptanedioate (R02735, EC 5.1.1.7). Catalysed by diaminopimelate epimerase: dapF (RC0579).
